Organism: Nitrosopumilus adriaticus. Proteins placed by automatic annotation (unreviewed entries).

Sub-pathway: 2-hydroxy-3-oxobutyl phosphate from D-ribulose 5-phosphate
Step 1 of 1: 3,4-dihydroxy-2-butanone-4-phosphate synthase (EC 4.1.99.12). Genes: ribB (NADRNF5_0268, A0A0D5BZT6)
  D-ribulose 5-phosphate = (2S)-2-hydroxy-3-oxobutyl phosphate + formate + H(+) [RHEA:18457]

Sub-pathway: riboflavin from 2-hydroxy-3-oxobutyl phosphate and 5-amino-6-(D-ribitylamino)uracil
Step 1 of 2: 6,7-dimethyl-8-ribityllumazine synthase (EC 2.5.1.78). Genes: ribH (NADRNF5_0269, A0A0D5C0N5)
  (2S)-2-hydroxy-3-oxobutyl phosphate + 5-amino-6-(D-ribitylamino)uracil = 6,7-dimethyl-8-(1-D-ribityl)lumazine + phosphate + 2 H2O + H(+) [RHEA:26152]

Not placed at a step:
Member: 2,5-diamino-6-(ribosylamino)-4(3H)-pyrimidinone 5'-phosphate reductase (EC 1.1.1.302). Genes: NADRNF5_0272 (A0A0D5C0W7)
  2,5-diamino-6-(1-D-ribitylamino)pyrimidin-4(3H)-one 5'-phosphate + NAD(+) = 2,5-diamino-6-(1-D-ribosylamino)pyrimidin-4(3H)-one 5'-phosphate + NADH + H(+) [RHEA:27274]
  2,5-diamino-6-(1-D-ribitylamino)pyrimidin-4(3H)-one 5'-phosphate + NADP(+) = 2,5-diamino-6-(1-D-ribosylamino)pyrimidin-4(3H)-one 5'-phosphate + NADPH + H(+) [RHEA:27278]

Pathway: riboflavin biosynthesis (cofactor biosynthesis) in Nitrosopumilus adriaticus.
